N-acetylneuraminate degradation in Seriola lalandi dorsalis

Class: Amino-sugar metabolism. Proteins placed by automatic annotation (unreviewed entries).

Sub-pathway: D-fructose 6-phosphate from N-acetylneuraminate
Step 4 of 5: N-acetylglucosamine-6-phosphate deacetylase (EC 3.5.1.25). Genes: ENSSLDG00000021249.1 (A0A3B4YXF6)
  N-acetyl-D-glucosamine 6-phosphate + H2O = D-glucosamine 6-phosphate + acetate [RHEA:22936]

Not placed at a step:
Member: N-acylglucosamine 2-epimerase (EC 5.1.3.8). Genes: ENSSLDG00000017415.1 (A0A3B4XZB9)
  an N-acyl-D-glucosamine = an N-acyl-D-mannosamine [RHEA:19033]
